3-deoxy-D-manno-octulosonate biosynthesis in Jannaschia faecimaris

Class: Carbohydrate biosynthesis. Proteins placed by automatic annotation (unreviewed entries).

Sub-pathway: 3-deoxy-D-manno-octulosonate from D-ribulose 5-phosphate
Step 2 of 3: 3-deoxy-8-phosphooctulonate synthase (EC 2.5.1.55). Genes: kdsA (SAMN05444004_101148, A0A1H3J0J5)
  D-arabinose 5-phosphate + phosphoenolpyruvate + H2O = 3-deoxy-alpha-D-manno-2-octulosonate-8-phosphate + phosphate [RHEA:14053]
